MapMan bin: Protein homeostasis > ubiquitin-proteasome system > ubiquitin-fold protein deconjugation > RUB deconjugation > COP9 signalosome complex
Species: Populus trichocarpa
Database: MapMan bin assignment (PLAZA 5.0)
Identifier: 19.2.3.3.1
Parent bin: Protein homeostasis > ubiquitin-proteasome system > ubiquitin-fold protein deconjugation > RUB deconjugation
Child terms with annotated genes: Protein homeostasis > ubiquitin-proteasome system > ubiquitin-fold protein deconjugation > RUB deconjugation > COP9 signalosome complex > component CSN1 (2); Protein homeostasis > ubiquitin-proteasome system > ubiquitin-fold protein deconjugation > RUB deconjugation > COP9 signalosome complex > component CSN2 (2); Protein homeostasis > ubiquitin-proteasome system > ubiquitin-fold protein deconjugation > RUB deconjugation > COP9 signalosome complex > component CSN3 (2); Protein homeostasis > ubiquitin-proteasome system > ubiquitin-fold protein deconjugation > RUB deconjugation > COP9 signalosome complex > component CSN4 (2); Protein homeostasis > ubiquitin-proteasome system > ubiquitin-fold protein deconjugation > RUB deconjugation > COP9 signalosome complex > component CSN5 (2); Protein homeostasis > ubiquitin-proteasome system > ubiquitin-fold protein deconjugation > RUB deconjugation > COP9 signalosome complex > component CSN6 (1); Protein homeostasis > ubiquitin-proteasome system > ubiquitin-fold protein deconjugation > RUB deconjugation > COP9 signalosome complex > component CSN7 (4); Protein homeostasis > ubiquitin-proteasome system > ubiquitin-fold protein deconjugation > RUB deconjugation > COP9 signalosome complex > component CSN8 (2)

Protein homeostasis > ubiquitin-proteasome system > ubiquitin-fold protein deconjugation > RUB deconjugation > COP9 signalosome complex > component CSN1 (2):
- LOC7464893 (COP9 signalosome complex subunit 1)
- LOC7494044 (COP9 signalosome complex subunit 1)

Protein homeostasis > ubiquitin-proteasome system > ubiquitin-fold protein deconjugation > RUB deconjugation > COP9 signalosome complex > component CSN2 (2):
LOC18094947, LOC7488179

Protein homeostasis > ubiquitin-proteasome system > ubiquitin-fold protein deconjugation > RUB deconjugation > COP9 signalosome complex > component CSN3 (2):
LOC7467703, LOC7496634

Protein homeostasis > ubiquitin-proteasome system > ubiquitin-fold protein deconjugation > RUB deconjugation > COP9 signalosome complex > component CSN4 (2):
- LOC18096581 (COP9 signalosome complex subunit 4)
- LOC7463397 (COP9 signalosome complex subunit 4)

Protein homeostasis > ubiquitin-proteasome system > ubiquitin-fold protein deconjugation > RUB deconjugation > COP9 signalosome complex > component CSN5 (2):
- LOC7458739 (COP9 signalosome complex subunit 5a)
- LOC18100758 (COP9 signalosome complex subunit 5a)

Protein homeostasis > ubiquitin-proteasome system > ubiquitin-fold protein deconjugation > RUB deconjugation > COP9 signalosome complex > component CSN6 (1):
LOC18103578

Protein homeostasis > ubiquitin-proteasome system > ubiquitin-fold protein deconjugation > RUB deconjugation > COP9 signalosome complex > component CSN7 (4):
LOC112327907, LOC18105060, LOC7461993, LOC7483796

Protein homeostasis > ubiquitin-proteasome system > ubiquitin-fold protein deconjugation > RUB deconjugation > COP9 signalosome complex > component CSN8 (2):
LOC112326838, LOC7470529
